Cysteine and methionine metabolism in unclassified Mediterranea (metagenomic species pangenome msp_1278)
Subsystem of Gut microbiome atlas model msp_1278, a genome-scale metabolic model of unclassified Mediterranea (metagenomic species pangenome msp_1278). It holds 17 reactions.
The model file names no subsystems; reactions are grouped by the subsystem or pathway that their identifiers have in BiGG, VMH, KEGG or MetaCyc, so a group may be only a fragment of its pathway.

- Acetyl-CoA + L-Serine => CoA + O-Acetyl-L-serine in the cytosol. serine O-acetyltransferase (EC 2.3.1.30), no gene assigned.
- L-Serine <=> H2O + Dehydroalanine in the cytosol. L-Serine hydro-lyase (deaminating) (EC 4.3.1.17), no gene assigned.
- H2O + L-Cysteine => NH3 + Pyruvate + H2S in the cytosol. L-Cysteine L-homocysteine-lyase (deaminating) (EC 4.1.99.1, 4.4.1.1, 4.4.1.8), no gene assigned.
- H2O + L-Cystine <=> NH3 + Pyruvate + Thiocysteine in the cytosol. L-Cystine Lysteine-lyase (deaminating) (EC 4.4.1.1, 4.4.1.8), no gene assigned.
- H2S + O-Acetyl-L-homoserine => Acetate + H+ + Homocysteine in the cytosol. O-Acetyl-L-homoserine acetate-lyase (adding methanethiol) (EC 2.5.1.49, 4.2.99.8, 4.2.99.10), no gene assigned.
- 5-Methyltetrahydrofolate + Homocysteine => L-Methionine + Tetrahydrofolate in the cytosol. 5-Methyltetrahydrofolate:L-homocysteine S-methyltransferase (EC 2.1.1.13, 2.1.1.14), no gene assigned.
- H2O + ATP + L-Methionine <=> Phosphate + PPi + S-Adenosyl-L-methionine in the cytosol. ATP:L-methione S-adenosyltransferase (EC 2.5.1.6), no gene assigned.
- S-Adenosyl-L-methionine + DNA cytosine => S-Adenosyl-homocysteine + H+ + DNA 5-methylcytosine in the cytosol. S-Adenosyl-L-methionine:DNA (cytosine-5-)-methyltransferase (EC 2.1.1.37), no gene assigned.
- H2O + S-Adenosyl-homocysteine <=> Adenine + S-Ribosylhomocysteine in the cytosol. S-Adenosyl-L-homocysteine homocysteinylribohydrolase (EC 3.2.2.9), no gene assigned.
- H2O + 5-Methylthioadenosine <=> Adenine + 5-Methylthio-D-ribose in the cytosol. Methylthioadenosine methylthioribohydrolase (EC 3.2.2.16, 3.2.2.9), no gene assigned.
- Acetyl-CoA + L-Homoserine => CoA + O-Acetyl-L-homoserine in the cytosol. Acetyl-CoA:L-homoserine O-acetyltransferase (EC 2.3.1.31), no gene assigned.
- H2S2O3 + O-Acetyl-L-homoserine + trdrd => Acetate + Sulfite + Homocysteine + trdox in the cytosol. O-Acetyl-L-homoserine acetate-lyase (adding methanethiol) (EC 2.5.1.49), no gene assigned.
- Succinyl-CoA + L-Homoserine => CoA + O-Succinyl-L-homoserine in the cytosol. Succinyl-CoA:L-homoserine O-succinyltransferase (EC 2.3.1.46), no gene assigned.
- L-Methionine S-oxide + trdrd => H2O + L-Methionine + trdox in the cytosol. L-methionine:oxidized-thioredoxin S-oxidoreductase (EC 1.8.4.13, 1.8.4.14), no gene assigned.
- 2-Oxoglutarate + L-Cysteine <=> L-Glutamate + Mercaptopyruvate in the cytosol. L-Cysteine:2-oxoglutarate aminotransferase (EC 2.6.1.3, 2.6.1.1), no gene assigned.
- 2-Oxoglutarate + L-Cysteate <=> L-Glutamate + 3-Sulfopyruvate in the cytosol. L-Cysteate:2-oxoglutarate aminotransferase (EC 2.6.1.1), no gene assigned.
- L-Glutamate + 3-Sulfinopyruvate => 2-Oxoglutarate + 3-Sulfinoalanine in the cytosol. 3-Sulfino-L-alanine:2-oxoglutarate aminotransferase (EC 2.6.1.1), no gene assigned.